Zymoseptoria_brevis_gca_000966595.ASM96659v1-M-810.5470989025437 (icakin/zt-temperature-prothioconazole): Fatty acid elongation
Organism: Zymoseptoria brevis
146 reactions and 5 genes.
The model file names no subsystems; reactions are grouped by the subsystem or pathway that their identifiers have in BiGG, VMH, KEGG or MetaCyc, so a group may be only a fragment of its pathway.

1. 3-hydroxyacyl-CoA dehydrogenase (1.1.1.35|1.1.1.211) (UF00207_R), EC 2.3.1.16
   3-oxo-hexacosanoyl-CoA(4-) + H+ + NADPH(4-) → (S)-3-hydroxyhexacosanoyl-CoA + NADP(3-)  (endoplasmic reticulum)
   Genes: KJY01581 or KJX97320 or KJX93363

2. enoyl-CoA hydratase (4.2.1.17|4.2.1.74) (UF02067_R), EC 1.1.1.35, 2.3.1.16
   (S)-3-hydroxyhexacosanoyl-CoA → H2O + (2E)-hexacosenoyl-CoA  (endoplasmic reticulum)
   Genes: KJY01581 or KJX97320 or KJX93363

3. 3-hydroxyacyl-CoA dehydrogenase (1.1.1.35|1.1.1.211) (UF00223_R), EC 2.3.1.16
   3-oxo-docosanoyl-CoA(4-) + H+ + NADPH(4-) → (3S)-3-hydroxy-docosanoyl-CoA(4-) + NADP(3-)  (endoplasmic reticulum)
   Genes: KJY01581 or KJX97320 or KJX93363

4. enoyl-CoA hydratase (4.2.1.17|4.2.1.74) (UF02109_R)
   (3S)-3-hydroxy-docosanoyl-CoA(4-) → (2E)-docosenoyl-CoA + H2O  (endoplasmic reticulum)
   Genes: KJX98297

5. 3-hydroxyacyl-CoA dehydrogenase (1.1.1.35|1.1.1.211) (UF00224_R), EC 2.3.1.16
   3-oxo-tetracosanoyl-CoA + H+ + NADPH(4-) → (R)-3-hydroxy-tetracosanoyl-CoA + NADP(3-)  (endoplasmic reticulum)
   Genes: KJY01581 or KJX97320 or KJX93363

6. enoyl-CoA hydratase (4.2.1.17|4.2.1.74) (UF02110_R)
   (R)-3-hydroxy-tetracosanoyl-CoA → H2O + (2E)-tetracosenoyl-CoA  (endoplasmic reticulum)
   Genes: KJX98297

7. 3-hydroxyacyl-CoA dehydrogenase (1.1.1.35|1.1.1.211) (UF00226_R), EC 2.3.1.16
   3-oxo-icosanoyl-CoA(4-) + H+ + NADPH(4-) → (R)-3-hydroxy-icosanoyl-CoA(4-) + NADP(3-)  (endoplasmic reticulum)
   Genes: KJY01581 or KJX97320 or KJX93363

8. enoyl-CoA hydratase (4.2.1.17|4.2.1.74) (UF02073_R), EC 1.1.1.35, 2.3.1.16
   (R)-3-hydroxy-icosanoyl-CoA(4-) → (2E)-icosenoyl-CoA + H2O  (endoplasmic reticulum)
   Genes: KJY01581 or KJX97320 or KJX93363

9. palmitoyl-CoA hydrolase (3.1.2.2|3.1.2.22) (UF01587_M)
   (3Z)-octenoyl-CoA + H2O → (3Z)-octenoate + coenzyme A(4-) + H+  (mitochondrion)
   Genes: KJY01070

10. 3-ketoacyl-CoA thiolase (2.3.1.16) (UF00900_M)
   3-oxo-(5Z)-dodecenoyl-CoA + coenzyme A(4-) → acetyl-CoA(4-) + (3Z)-decenoyl-CoA  (mitochondrion)
   Genes: KJY01581 or KJX97320 or KJX93363

11. 3-ketoacyl-CoA thiolase (2.3.1.16) (UF00905_M)
   3-oxo-(9Z,12Z,15Z)-alpha-Linolenoyl-CoA + coenzyme A(4-) → (7Z,10Z,13Z)-hexadecatrienoyl-CoA + acetyl-CoA(4-)  (mitochondrion)
   Genes: KJY01581 or KJX97320 or KJX93363

12. 3-ketoacyl-CoA thiolase (2.3.1.16) (UF00908_M)
   3-oxo-(7Z,10Z,13Z)-hexadecatrienoyl-CoA + coenzyme A(4-) → (5Z,8Z,11Z)-tetradecatrienoyl-CoA + acetyl-CoA(4-)  (mitochondrion)
   Genes: KJY01581 or KJX97320 or KJX93363

13. 3-ketoacyl-CoA thiolase (2.3.1.16) (UF00911_M)
   3-oxo-(6Z,9Z)-dodecadienoyl-CoA + coenzyme A(4-) → acetyl-CoA(4-) + (4Z,7Z)-decadienoyl-CoA  (mitochondrion)
   Genes: KJY01581 or KJX97320 or KJX93363

14. 3-ketoacyl-CoA thiolase (2.3.1.16) (UF00913_M)
   3-oxo-(7Z)-decenoyl-CoA + coenzyme A(4-) → acetyl-CoA(4-) + (5Z)-octenoyl-CoA + 2 H+  (mitochondrion)
   Genes: KJY01581 or KJX97320 or KJX93363

15. 3-ketoacyl-CoA thiolase (2.3.1.16) (UF00915_M)
   3-oxo-(9Z,12Z)-Linoleoyl-CoA + coenzyme A(4-) → (7Z,10Z)-hexadecadienoyl-CoA + acetyl-CoA(4-)  (mitochondrion)
   Genes: KJY01581 or KJX97320 or KJX93363

16. 3-ketoacyl-CoA thiolase (2.3.1.16) (UF00920_M)
   3-oxo-(7Z,10Z)-hexadecadienoyl-CoA + coenzyme A(4-) → (5Z,8Z)-tetradecadienoyl-CoA + acetyl-CoA(4-)  (mitochondrion)
   Genes: KJY01581 or KJX97320 or KJX93363

17. 3-ketoacyl-CoA thiolase (2.3.1.16) (UF00921_M)
   3-oxo-(5Z,8Z)-tetradecadienoyl-CoA + coenzyme A(4-) + 2 H+ → acetyl-CoA(4-) + (3Z,6Z)-dodecadienoyl-CoA  (mitochondrion)
   Genes: KJY01581 or KJX97320 or KJX93363

18. 3-ketoacyl-CoA thiolase (2.3.1.16) (UF00922_M)
   3-oxo-(6Z)-dodecenoyl-CoA + coenzyme A(4-) → acetyl-CoA(4-) + (4Z)-decenoyl-CoA  (mitochondrion)
   Genes: KJY01581 or KJX97320 or KJX93363

19. 3-ketoacyl-CoA thiolase (2.3.1.16) (UF00925_M)
   3-oxo-(5Z,8Z,11Z)-tetradecatrienoyl-CoA + coenzyme A(4-) → acetyl-CoA(4-) + (3Z,6Z,9Z)-dodecatrienoyl-CoA  (mitochondrion)
   Genes: KJY01581 or KJX97320 or KJX93363

20. 3-ketoacyl-CoA thiolase (2.3.1.16) (UF00927_M)
   3-oxo-(5Z)-octenoyl-CoA + coenzyme A(4-) → acetyl-CoA(4-) + (3Z)-hexenoyl-CoA  (mitochondrion)
   Genes: KJY01581 or KJX97320 or KJX93363

21. 3-ketoacyl-CoA thiolase (2.3.1.16) (UF00941_M)
   3-oxo-(7Z)-tetradecenoyl-CoA + coenzyme A(4-) → acetyl-CoA(4-) + (5Z)-dodecenoyl-CoA  (mitochondrion)
   Genes: KJY01581 or KJX97320 or KJX93363

22. 3-ketoacyl-CoA thiolase (2.3.1.16) (UF00942_M)
   3-oxo-(9Z)-palmitoleoyl-CoA + coenzyme A(4-) + 2 H+ → (7Z)-tetradecenoyl-CoA + acetyl-CoA(4-)  (mitochondrion)
   Genes: KJY01581 or KJX97320 or KJX93363

23. 3-ketoacyl-CoA thiolase (2.3.1.16) (UF00951_M)
   3-oxo-hexanoyl-CoA + coenzyme A(4-) → acetyl-CoA(4-) + butyryl-CoA(4-)  (mitochondrion)
   Genes: KJY01581 or KJX97320 or KJX93363

24. 3-ketoacyl-CoA thiolase (2.3.1.16) (UF00954_M)
   3-oxo-octanoyl-CoA + coenzyme A(4-) → acetyl-CoA(4-) + hexanoyl-CoA(4-)  (mitochondrion)
   Genes: KJY01581 or KJX97320 or KJX93363

25. 3-ketoacyl-CoA thiolase (2.3.1.16) (UF00955_M)
   3-oxo-decanoyl-CoA + coenzyme A(4-) → acetyl-CoA(4-) + octanoyl-CoA(4-)  (mitochondrion)
   Genes: KJY01581 or KJX97320 or KJX93363

26. 3-ketoacyl-CoA thiolase (2.3.1.16) (UF00956_M)
   3-oxo-lauroyl-CoA + coenzyme A(4-) → acetyl-CoA(4-) + decanoyl-CoA  (mitochondrion)
   Genes: KJY01581 or KJX97320 or KJX93363

27. 3-ketoacyl-CoA thiolase (2.3.1.16) (UF00957_M)
   3-oxo-tetradecanoyl-CoA + coenzyme A(4-) + 2 H+ → acetyl-CoA(4-) + dodecanoyl-CoA  (mitochondrion)
   Genes: KJY01581 or KJX97320 or KJX93363

28. 3-ketoacyl-CoA thiolase (2.3.1.16) (UF00958_M)
   3-oxo-palmitoyl-CoA + coenzyme A(4-) → acetyl-CoA(4-) + myristoyl-CoA(4-)  (mitochondrion)
   Genes: KJY01581 or KJX97320 or KJX93363

29. 3-ketoacyl-CoA thiolase (2.3.1.16) (UF00959_M)
   3-oxo-stearoyl-CoA + coenzyme A(4-) → acetyl-CoA(4-) + palmitoyl-CoA(4-)  (mitochondrion)
   Genes: KJY01581 or KJX97320 or KJX93363

30. 3-ketoacyl-CoA thiolase (2.3.1.16) (UF00961_M)
   3-oxo-(9Z)-octadecenoyl-CoA + coenzyme A(4-) + 2 H+ → (7Z)-hexadecenoyl-CoA + acetyl-CoA(4-)  (mitochondrion)
   Genes: KJY01581 or KJX97320 or KJX93363

31. 3-ketoacyl-CoA thiolase (2.3.1.16) (UF00962_M)
   3-oxo-(7Z)-hexadecenoyl-CoA + coenzyme A(4-) + 2 H+ → (5Z)-tetradecenoyl-CoA + acetyl-CoA(4-)  (mitochondrion)
   Genes: KJY01581 or KJX97320 or KJX93363

32. 3-ketoacyl-CoA thiolase (2.3.1.16) (UF00963_M)
   3-oxo-(5Z)-tetradecenoyl-CoA + coenzyme A(4-) → acetyl-CoA(4-) + (3Z)-dodecenoyl-CoA  (mitochondrion)
   Genes: KJY01581 or KJX97320 or KJX93363

33. enoyl-CoA hydratase (4.2.1.17|4.2.1.74) (UF02017_M), EC 1.1.1.35, 2.3.1.16
   (2E,9Z)-hexadecadienoyl-CoA + H2O → (R)-3-hydroxy-(9Z)-hexadecenoyl-CoA  (mitochondrion)
   Genes: KJY01581 or KJX97320 or KJX93363

34. 3-hydroxyacyl-CoA dehydrogenase (1.1.1.35|1.1.1.211) (UF00167_M), EC 2.3.1.16
   (R)-3-hydroxy-(9Z)-hexadecenoyl-CoA + NAD(1-) → 3-oxo-(9Z)-palmitoleoyl-CoA + H+ + NADH(2-)  (mitochondrion)
   Genes: KJY01581 or KJX97320 or KJX93363

35. enoyl-CoA hydratase (4.2.1.17|4.2.1.74) (UF02017_X), EC 1.1.1.35, 2.3.1.16
   (2E,9Z)-hexadecadienoyl-CoA + H2O → (R)-3-hydroxy-(9Z)-hexadecenoyl-CoA  (peroxisome)
   Genes: KJY01581 or KJX97320 or KJX93363

36. 3-hydroxyacyl-CoA dehydrogenase (1.1.1.35|1.1.1.211) (UF00167_X), EC 2.3.1.16
   (R)-3-hydroxy-(9Z)-hexadecenoyl-CoA + NAD(1-) → 3-oxo-(9Z)-palmitoleoyl-CoA + H+ + NADH(2-)  (peroxisome)
   Genes: KJY01581 or KJX97320 or KJX93363

37. 3-ketoacyl-CoA thiolase (2.3.1.16) (UF00942_X)
   3-oxo-(9Z)-palmitoleoyl-CoA + coenzyme A(4-) + 2 H+ → (7Z)-tetradecenoyl-CoA + acetyl-CoA(4-)  (peroxisome)
   Genes: KJY01581 or KJX97320 or KJX93363

38. enoyl-CoA hydratase (4.2.1.17|4.2.1.74) (UF02018_M), EC 1.1.1.35, 2.3.1.16
   (2E,7Z)-tetradecadienoyl-CoA + H2O → (R)-3-hydroxy-(7Z)-tetradecenoyl-CoA  (mitochondrion)
   Genes: KJY01581 or KJX97320 or KJX93363

39. 3-hydroxyacyl-CoA dehydrogenase (1.1.1.35|1.1.1.211) (UF00168_M), EC 2.3.1.16
   (R)-3-hydroxy-(7Z)-tetradecenoyl-CoA + NAD(1-) → 3-oxo-(7Z)-tetradecenoyl-CoA + H+ + NADH(2-)  (mitochondrion)
   Genes: KJY01581 or KJX97320 or KJX93363

40. enoyl-CoA hydratase (4.2.1.17|4.2.1.74) (UF02018_X), EC 1.1.1.35, 2.3.1.16
   (2E,7Z)-tetradecadienoyl-CoA + H2O → (R)-3-hydroxy-(7Z)-tetradecenoyl-CoA  (peroxisome)
   Genes: KJY01581 or KJX97320 or KJX93363

41. 3-hydroxyacyl-CoA dehydrogenase (1.1.1.35|1.1.1.211) (UF00168_X), EC 2.3.1.16
   (R)-3-hydroxy-(7Z)-tetradecenoyl-CoA + NAD(1-) → 3-oxo-(7Z)-tetradecenoyl-CoA + H+ + NADH(2-)  (peroxisome)
   Genes: KJY01581 or KJX97320 or KJX93363

42. 3-ketoacyl-CoA thiolase (2.3.1.16) (UF00941_X)
   3-oxo-(7Z)-tetradecenoyl-CoA + coenzyme A(4-) → (5Z)-dodecenoyl-CoA + acetyl-CoA(4-)  (peroxisome)
   Genes: KJY01581 or KJX97320 or KJX93363

43. enoyl-CoA hydratase (4.2.1.17|4.2.1.74) (UF02019_M), EC 1.1.1.35, 2.3.1.16
   (2E,5Z)-dodecadienoyl-CoA + H2O → (R)-3-hydroxy-(5Z)-dodecenoyl-CoA  (mitochondrion)
   Genes: KJY01581 or KJX97320 or KJX93363

44. 3-hydroxyacyl-CoA dehydrogenase (1.1.1.35|1.1.1.211) (UF00210_M), EC 2.3.1.16
   (R)-3-hydroxy-(5Z)-dodecenoyl-CoA + NAD(1-) → 3-oxo-(5Z)-dodecenoyl-CoA + H+ + NADH(2-)  (mitochondrion)
   Genes: KJY01581 or KJX97320 or KJX93363

45. enoyl-CoA hydratase (4.2.1.17|4.2.1.74) (UF02020_M), EC 1.1.1.35, 2.3.1.16
   (2E,9Z)-octadecadienoyl-CoA + H2O → (R)-3-hydroxy-(9Z)-octadecenoyl-CoA  (mitochondrion)
   Genes: KJY01581 or KJX97320 or KJX93363

46. long-chain acyl-CoA dehydrogenase (1.3.8.8|1.3.8.7|1.3.8.9) (UF00695_M), EC 1.1.1.211
   (R)-3-hydroxy-(9Z)-octadecenoyl-CoA + NAD(1-) → 3-oxo-(9Z)-octadecenoyl-CoA + H+ + NADH(2-)  (mitochondrion)

47. enoyl-CoA hydratase (4.2.1.17|4.2.1.74) (UF02021_M), EC 1.1.1.35, 2.3.1.16
   (2E,7Z)-hexadecadienoyl-CoA + H2O → (R)-3-hydroxy-(7Z)-hexadecenoyl-CoA  (mitochondrion)
   Genes: KJY01581 or KJX97320 or KJX93363

48. 3-hydroxyacyl-CoA dehydrogenase (1.1.1.35|1.1.1.211) (UF00170_M), EC 2.3.1.16
   (R)-3-hydroxy-(7Z)-hexadecenoyl-CoA + NAD(1-) → 3-oxo-(7Z)-hexadecenoyl-CoA + H+ + NADH(2-)  (mitochondrion)
   Genes: KJY01581 or KJX97320 or KJX93363

49. enoyl-CoA hydratase (4.2.1.17|4.2.1.74) (UF02024_M), EC 1.1.1.35, 2.3.1.16
   (2E,9Z,12Z,15Z)-alpha-linolenoyl-CoA + H2O + 2 H+ → (R)-3-hydroxy-(9Z,12Z,15Z)-alpha-Linolenoyl-CoA  (mitochondrion)
   Genes: KJY01581 or KJX97320 or KJX93363

50. 3-hydroxyacyl-CoA dehydrogenase (1.1.1.35|1.1.1.211) (UF00173_M), EC 2.3.1.16
   (R)-3-hydroxy-(9Z,12Z,15Z)-alpha-Linolenoyl-CoA + NAD(1-) → 3-oxo-(9Z,12Z,15Z)-alpha-Linolenoyl-CoA + H+ + NADH(2-)  (mitochondrion)
   Genes: KJY01581 or KJX97320 or KJX93363

51. enoyl-CoA hydratase (4.2.1.17|4.2.1.74) (UF02024_X), EC 1.1.1.35, 2.3.1.16
   (2E,9Z,12Z,15Z)-alpha-linolenoyl-CoA + H2O + 2 H+ → (R)-3-hydroxy-(9Z,12Z,15Z)-alpha-Linolenoyl-CoA  (peroxisome)
   Genes: KJY01581 or KJX97320 or KJX93363

52. 3-hydroxyacyl-CoA dehydrogenase (1.1.1.35|1.1.1.211) (UF00173_X), EC 2.3.1.16
   (R)-3-hydroxy-(9Z,12Z,15Z)-alpha-Linolenoyl-CoA + NAD(1-) → 3-oxo-(9Z,12Z,15Z)-alpha-Linolenoyl-CoA + H+ + NADH(2-)  (peroxisome)
   Genes: KJY01581 or KJX97320 or KJX93363

53. 3-ketoacyl-CoA thiolase (2.3.1.16) (UF00905_X)
   3-oxo-(9Z,12Z,15Z)-alpha-Linolenoyl-CoA + coenzyme A(4-) → (7Z,10Z,13Z)-hexadecatrienoyl-CoA + acetyl-CoA(4-)  (peroxisome)
   Genes: KJY01581 or KJX97320 or KJX93363

54. enoyl-CoA hydratase (4.2.1.17|4.2.1.74) (UF02027_M), EC 1.1.1.35, 2.3.1.16
   (2E,7Z,10Z,13Z)-hexadecatetraenoyl-CoA + H2O → (R)-3-hydroxy-(7Z,10Z,13Z)-hexadecatrienoyl-CoA  (mitochondrion)
   Genes: KJY01581 or KJX97320 or KJX93363

55. 3-hydroxyacyl-CoA dehydrogenase (1.1.1.35|1.1.1.211) (UF00176_M), EC 2.3.1.16
   (R)-3-hydroxy-(7Z,10Z,13Z)-hexadecatrienoyl-CoA + NAD(1-) → 3-oxo-(7Z,10Z,13Z)-hexadecatrienoyl-CoA + H+ + NADH(2-)  (mitochondrion)
   Genes: KJY01581 or KJX97320 or KJX93363

56. enoyl-CoA hydratase (4.2.1.17|4.2.1.74) (UF02027_X), EC 1.1.1.35, 2.3.1.16
   (2E,7Z,10Z,13Z)-hexadecatetraenoyl-CoA + H2O → (R)-3-hydroxy-(7Z,10Z,13Z)-hexadecatrienoyl-CoA  (peroxisome)
   Genes: KJY01581 or KJX97320 or KJX93363

57. 3-hydroxyacyl-CoA dehydrogenase (1.1.1.35|1.1.1.211) (UF00176_X), EC 2.3.1.16
   (R)-3-hydroxy-(7Z,10Z,13Z)-hexadecatrienoyl-CoA + NAD(1-) → 3-oxo-(7Z,10Z,13Z)-hexadecatrienoyl-CoA + H+ + NADH(2-)  (peroxisome)
   Genes: KJY01581 or KJX97320 or KJX93363

58. 3-ketoacyl-CoA thiolase (2.3.1.16) (UF00908_X)
   3-oxo-(7Z,10Z,13Z)-hexadecatrienoyl-CoA + coenzyme A(4-) → (5Z,8Z,11Z)-tetradecatrienoyl-CoA + acetyl-CoA(4-)  (peroxisome)
   Genes: KJY01581 or KJX97320 or KJX93363

59. enoyl-CoA hydratase (4.2.1.17|4.2.1.74) (UF02028_X), EC 1.1.1.35, 2.3.1.16
   (2E,8Z,11Z)-tetradecatrienoyl-CoA + H2O → (R)-3-hydroxy-(8Z,11Z)-tetradecadienoyl-CoA  (peroxisome)
   Genes: KJY01581 or KJX97320 or KJX93363

60. 3-hydroxyacyl-CoA dehydrogenase (1.1.1.35|1.1.1.211) (UF00177_X), EC 2.3.1.16
   (R)-3-hydroxy-(8Z,11Z)-tetradecadienoyl-CoA + NAD(1-) + H+ → 3-oxo-(8Z,11Z)-tetradecadienoyl-CoA + NADH(2-)  (peroxisome)
   Genes: KJY01581 or KJX97320 or KJX93363

61. 3-ketoacyl-CoA thiolase (2.3.1.16) (UF00909_X)
   3-oxo-(8Z,11Z)-tetradecadienoyl-CoA + coenzyme A(4-) → acetyl-CoA(4-) + (6Z,9Z)-dodecadienoyl-CoA + 2 H+  (peroxisome)
   Genes: KJY01581 or KJX97320 or KJX93363

62. enoyl-CoA hydratase (4.2.1.17|4.2.1.74) (UF02030_M), EC 1.1.1.35, 2.3.1.16
   (2E,6Z,9Z)-dodecatrienoyl-CoA + H2O → (R)-3-hydroxy-(6Z,9Z)-dodecadienoyl-CoA  (mitochondrion)
   Genes: KJY01581 or KJX97320 or KJX93363

63. 3-hydroxyacyl-CoA dehydrogenase (1.1.1.35|1.1.1.211) (UF00193_M), EC 2.3.1.16
   (R)-3-hydroxy-(6Z,9Z)-dodecadienoyl-CoA + NAD(1-) + H+ → 3-oxo-(6Z,9Z)-dodecadienoyl-CoA + NADH(2-)  (mitochondrion)
   Genes: KJY01581 or KJX97320 or KJX93363

64. enoyl-CoA hydratase (4.2.1.17|4.2.1.74) (UF02030_X), EC 1.1.1.35, 2.3.1.16
   (2E,6Z,9Z)-dodecatrienoyl-CoA + H2O → (R)-3-hydroxy-(6Z,9Z)-dodecadienoyl-CoA  (peroxisome)
   Genes: KJY01581 or KJX97320 or KJX93363

65. 3-hydroxyacyl-CoA dehydrogenase (1.1.1.35|1.1.1.211) (UF00193_X), EC 2.3.1.16
   (R)-3-hydroxy-(6Z,9Z)-dodecadienoyl-CoA + NAD(1-) + H+ → 3-oxo-(6Z,9Z)-dodecadienoyl-CoA + NADH(2-)  (peroxisome)
   Genes: KJY01581 or KJX97320 or KJX93363

66. 3-ketoacyl-CoA thiolase (2.3.1.16) (UF00911_X)
   3-oxo-(6Z,9Z)-dodecadienoyl-CoA + coenzyme A(4-) → acetyl-CoA(4-) + (4Z,7Z)-decadienoyl-CoA  (peroxisome)
   Genes: KJY01581 or KJX97320 or KJX93363

67. enoyl-CoA hydratase (4.2.1.17|4.2.1.74) (UF02032_M), EC 1.1.1.35, 2.3.1.16
   (2E,7Z)-decadienoyl-CoA + H2O → (R)-3-hydroxy-(7Z)-decenoyl-CoA  (mitochondrion)
   Genes: KJY01581 or KJX97320 or KJX93363

68. 3-hydroxyacyl-CoA dehydrogenase (1.1.1.35|1.1.1.211) (UF00179_M), EC 2.3.1.16
   (R)-3-hydroxy-(7Z)-decenoyl-CoA + NAD(1-) → 3-oxo-(7Z)-decenoyl-CoA + H+ + NADH(2-)  (mitochondrion)
   Genes: KJY01581 or KJX97320 or KJX93363

69. enoyl-CoA hydratase (4.2.1.17|4.2.1.74) (UF02032_X), EC 1.1.1.35, 2.3.1.16
   (2E,7Z)-decadienoyl-CoA + H2O → (R)-3-hydroxy-(7Z)-decenoyl-CoA  (peroxisome)
   Genes: KJY01581 or KJX97320 or KJX93363

70. 3-hydroxyacyl-CoA dehydrogenase (1.1.1.35|1.1.1.211) (UF00179_X), EC 2.3.1.16
   (R)-3-hydroxy-(7Z)-decenoyl-CoA + NAD(1-) → 3-oxo-(7Z)-decenoyl-CoA + H+ + NADH(2-)  (peroxisome)
   Genes: KJY01581 or KJX97320 or KJX93363

71. 3-ketoacyl-CoA thiolase (2.3.1.16) (UF00913_X)
   3-oxo-(7Z)-decenoyl-CoA + coenzyme A(4-) → acetyl-CoA(4-) + (5Z)-octenoyl-CoA + 2 H+  (peroxisome)
   Genes: KJY01581 or KJX97320 or KJX93363

72. enoyl-CoA hydratase (4.2.1.17|4.2.1.74) (UF02034_M), EC 1.1.1.35, 2.3.1.16
   (2E,9Z,12Z)-linoleoyl-CoA + H2O → (R)-3-hydroxy-(9Z,12Z)-Linoleoyl-CoA  (mitochondrion)
   Genes: KJY01581 or KJX97320 or KJX93363

73. 3-hydroxyacyl-CoA dehydrogenase (1.1.1.35|1.1.1.211) (UF00181_M), EC 2.3.1.16
   (R)-3-hydroxy-(9Z,12Z)-Linoleoyl-CoA + NAD(1-) → 3-oxo-(9Z,12Z)-Linoleoyl-CoA + H+ + NADH(2-)  (mitochondrion)
   Genes: KJY01581 or KJX97320 or KJX93363

74. enoyl-CoA hydratase (4.2.1.17|4.2.1.74) (UF02034_X), EC 1.1.1.35, 2.3.1.16
   (2E,9Z,12Z)-linoleoyl-CoA + H2O → (R)-3-hydroxy-(9Z,12Z)-Linoleoyl-CoA  (peroxisome)
   Genes: KJY01581 or KJX97320 or KJX93363

75. 3-hydroxyacyl-CoA dehydrogenase (1.1.1.35|1.1.1.211) (UF00181_X), EC 2.3.1.16
   (R)-3-hydroxy-(9Z,12Z)-Linoleoyl-CoA + NAD(1-) → 3-oxo-(9Z,12Z)-Linoleoyl-CoA + H+ + NADH(2-)  (peroxisome)
   Genes: KJY01581 or KJX97320 or KJX93363

76. 3-ketoacyl-CoA thiolase (2.3.1.16) (UF00915_X)
   3-oxo-(9Z,12Z)-Linoleoyl-CoA + coenzyme A(4-) → (7Z,10Z)-hexadecadienoyl-CoA + acetyl-CoA(4-)  (peroxisome)
   Genes: KJY01581 or KJX97320 or KJX93363

77. enoyl-CoA hydratase (4.2.1.17|4.2.1.74) (UF02039_M), EC 1.1.1.35, 2.3.1.16
   (2E,7Z,10Z)-hexadecatrienoyl-CoA + H2O → (R)-3-hydroxy-(7Z,10Z)-hexadecadienoyl-CoA  (mitochondrion)
   Genes: KJY01581 or KJX97320 or KJX93363

78. 3-hydroxyacyl-CoA dehydrogenase (1.1.1.35|1.1.1.211) (UF00186_M), EC 2.3.1.16
   (R)-3-hydroxy-(7Z,10Z)-hexadecadienoyl-CoA + NAD(1-) → 3-oxo-(7Z,10Z)-hexadecadienoyl-CoA + H+ + NADH(2-)  (mitochondrion)
   Genes: KJY01581 or KJX97320 or KJX93363

79. enoyl-CoA hydratase (4.2.1.17|4.2.1.74) (UF02039_X), EC 1.1.1.35, 2.3.1.16
   (2E,7Z,10Z)-hexadecatrienoyl-CoA + H2O → (R)-3-hydroxy-(7Z,10Z)-hexadecadienoyl-CoA  (peroxisome)
   Genes: KJY01581 or KJX97320 or KJX93363

80. 3-hydroxyacyl-CoA dehydrogenase (1.1.1.35|1.1.1.211) (UF00186_X), EC 2.3.1.16
   (R)-3-hydroxy-(7Z,10Z)-hexadecadienoyl-CoA + NAD(1-) → 3-oxo-(7Z,10Z)-hexadecadienoyl-CoA + H+ + NADH(2-)  (peroxisome)
   Genes: KJY01581 or KJX97320 or KJX93363

81. 3-ketoacyl-CoA thiolase (2.3.1.16) (UF00920_X)
   3-oxo-(7Z,10Z)-hexadecadienoyl-CoA + coenzyme A(4-) → (5Z,8Z)-tetradecadienoyl-CoA + acetyl-CoA(4-)  (peroxisome)
   Genes: KJY01581 or KJX97320 or KJX93363

82. enoyl-CoA hydratase (4.2.1.17|4.2.1.74) (UF02040_M), EC 1.1.1.35, 2.3.1.16
   (2E,5Z,8Z)-tetradecatrienoyl-CoA + H2O → (R)-3-hydroxy-(5Z,8Z)-tetradecadienoyl-CoA  (mitochondrion)
   Genes: KJY01581 or KJX97320 or KJX93363

83. 3-hydroxyacyl-CoA dehydrogenase (1.1.1.35|1.1.1.211) (UF00187_M), EC 2.3.1.16
   (R)-3-hydroxy-(5Z,8Z)-tetradecadienoyl-CoA + NAD(1-) → 3-oxo-(5Z,8Z)-tetradecadienoyl-CoA + H+ + NADH(2-)  (mitochondrion)
   Genes: KJY01581 or KJX97320 or KJX93363

84. enoyl-CoA hydratase (4.2.1.17|4.2.1.74) (UF02041_M), EC 1.1.1.35, 2.3.1.16
   (2E,6Z)-dodecadienoyl-CoA + H2O → (R)-3-hydroxy-(6Z)-dodecenoyl-CoA  (mitochondrion)
   Genes: KJY01581 or KJX97320 or KJX93363

85. 3-hydroxyacyl-CoA dehydrogenase (1.1.1.35|1.1.1.211) (UF00188_M), EC 2.3.1.16
   (R)-3-hydroxy-(6Z)-dodecenoyl-CoA + NAD(1-) → 3-oxo-(6Z)-dodecenoyl-CoA + H+ + NADH(2-)  (mitochondrion)
   Genes: KJY01581 or KJX97320 or KJX93363

86. enoyl-CoA hydratase (4.2.1.17|4.2.1.74) (UF02041_X), EC 1.1.1.35, 2.3.1.16
   (2E,6Z)-dodecadienoyl-CoA + H2O → (R)-3-hydroxy-(6Z)-dodecenoyl-CoA  (peroxisome)
   Genes: KJY01581 or KJX97320 or KJX93363

87. 3-hydroxyacyl-CoA dehydrogenase (1.1.1.35|1.1.1.211) (UF00188_X), EC 2.3.1.16
   (R)-3-hydroxy-(6Z)-dodecenoyl-CoA + NAD(1-) → 3-oxo-(6Z)-dodecenoyl-CoA + H+ + NADH(2-)  (peroxisome)
   Genes: KJY01581 or KJX97320 or KJX93363

88. 3-ketoacyl-CoA thiolase (2.3.1.16) (UF00922_X)
   3-oxo-(6Z)-dodecenoyl-CoA + coenzyme A(4-) → acetyl-CoA(4-) + (4Z)-decenoyl-CoA  (peroxisome)
   Genes: KJY01581 or KJX97320 or KJX93363

89. enoyl-CoA hydratase (4.2.1.17|4.2.1.74) (UF02042_X), EC 1.1.1.35, 2.3.1.16
   (2E,8Z)-tetradecadienoyl-CoA + H2O → (R)-3-hydroxy-(8Z)-tetradecenoyl-CoA  (peroxisome)
   Genes: KJY01581 or KJX97320 or KJX93363

90. 3-hydroxyacyl-CoA dehydrogenase (1.1.1.35|1.1.1.211) (UF00189_X), EC 2.3.1.16
   (R)-3-hydroxy-(8Z)-tetradecenoyl-CoA + NAD(1-) → 3-oxo-(8Z)-tetradecenoyl-CoA + H+ + NADH(2-)  (peroxisome)
   Genes: KJY01581 or KJX97320 or KJX93363

91. 3-ketoacyl-CoA thiolase (2.3.1.16) (UF00923_X)
   3-oxo-(8Z)-tetradecenoyl-CoA + coenzyme A(4-) → acetyl-CoA(4-) + (6Z)-dodecenoyl-CoA  (peroxisome)
   Genes: KJY01581 or KJX97320 or KJX93363

92. enoyl-CoA hydratase (4.2.1.17|4.2.1.74) (UF02044_M), EC 1.1.1.35, 2.3.1.16
   (2E,5Z,8Z,11Z)-tetradecatetraenoyl-CoA + H2O → (R)-3-hydroxy-(5Z,8Z,11Z)-tetradecatrienoyl-CoA  (mitochondrion)
   Genes: KJY01581 or KJX97320 or KJX93363

93. 3-hydroxyacyl-CoA dehydrogenase (1.1.1.35|1.1.1.211) (UF00192_M), EC 2.3.1.16
   (R)-3-hydroxy-(5Z,8Z,11Z)-tetradecatrienoyl-CoA + NAD(1-) → 3-oxo-(5Z,8Z,11Z)-tetradecatrienoyl-CoA + NADH(2-)  (mitochondrion)
   Genes: KJY01581 or KJX97320 or KJX93363

94. enoyl-CoA hydratase (4.2.1.17|4.2.1.74) (UF02046_M), EC 1.1.1.35, 2.3.1.16
   (2E,5Z)-octadienoyl-CoA + H2O + 2 H+ → (R)-3-hydroxy-(5Z)-octenoyl-CoA  (mitochondrion)
   Genes: KJY01581 or KJX97320 or KJX93363

95. 3-hydroxyacyl-CoA dehydrogenase (1.1.1.35|1.1.1.211) (UF00195_M), EC 2.3.1.16
   (R)-3-hydroxy-(5Z)-octenoyl-CoA + NAD(1-) → 3-oxo-(5Z)-octenoyl-CoA + 3 H+ + NADH(2-)  (mitochondrion)
   Genes: KJY01581 or KJX97320 or KJX93363

96. enoyl-CoA hydratase (4.2.1.17|4.2.1.74) (UF02060_M), EC 1.1.1.35, 2.3.1.16
   (2E,5Z)-tetradecadienoyl-CoA + H2O → (R)-3-hydroxy-(5Z)-tetradecenoyl-CoA  (mitochondrion)
   Genes: KJY01581 or KJX97320 or KJX93363

97. 3-hydroxyacyl-CoA dehydrogenase (1.1.1.35|1.1.1.211) (UF00171_M), EC 2.3.1.16
   (R)-3-hydroxy-(5Z)-tetradecenoyl-CoA + NAD(1-) → 3-oxo-(5Z)-tetradecenoyl-CoA + H+ + NADH(2-)  (mitochondrion)
   Genes: KJY01581 or KJX97320 or KJX93363

98. enoyl-CoA hydratase (4.2.1.17|4.2.1.74) (UF02065_X), EC 1.1.1.35, 2.3.1.16
   H2O + (2E)-hexacosenoyl-CoA → (R)-3-hydroxy-hexacosanoyl-CoA  (peroxisome)
   Genes: KJY01581 or KJX97320 or KJX93363

99. 3-hydroxyacyl-CoA dehydrogenase (1.1.1.35|1.1.1.211) (UF00217_X), EC 2.3.1.16
   (R)-3-hydroxy-hexacosanoyl-CoA + NAD(1-) → 3-oxo-hexacosanoyl-CoA(4-) + H+ + NADH(2-)  (peroxisome)
   Genes: KJY01581 or KJX97320 or KJX93363

100. 3-ketoacyl-CoA thiolase (2.3.1.16) (UF00960_X)
   3-oxo-hexacosanoyl-CoA(4-) + coenzyme A(4-) → acetyl-CoA(4-) + tetracosanoyl-CoA  (peroxisome)
   Genes: KJY01581 or KJX97320 or KJX93363

101. enoyl-CoA hydratase (4.2.1.17|4.2.1.74) (UF02072_X), EC 1.1.1.35, 2.3.1.16
   (2E)-crotonoyl-CoA + H2O → (R)-3-hydroxy-butanoyl-CoA  (peroxisome)
   Genes: KJY01581 or KJX97320 or KJX93363

102. enoyl-CoA hydratase (4.2.1.17|4.2.1.74) (UF02073_X), EC 1.1.1.35, 2.3.1.16
   (2E)-icosenoyl-CoA + H2O → (R)-3-hydroxy-icosanoyl-CoA(4-)  (peroxisome)
   Genes: KJY01581 or KJX97320 or KJX93363

103. 3-hydroxyacyl-CoA dehydrogenase (1.1.1.35|1.1.1.211) (UF00226_X), EC 2.3.1.16
   (R)-3-hydroxy-icosanoyl-CoA(4-) + NAD(1-) → 3-oxo-icosanoyl-CoA(4-) + H+ + NADH(2-)  (peroxisome)
   Genes: KJY01581 or KJX97320 or KJX93363

104. 3-ketoacyl-CoA thiolase (2.3.1.16) (UF00950_X)
   3-oxo-icosanoyl-CoA(4-) + coenzyme A(4-) → acetyl-CoA(4-) + stearoyl-CoA(4-)  (peroxisome)
   Genes: KJY01581 or KJX97320 or KJX93363

105. enoyl-CoA hydratase (4.2.1.17|4.2.1.74) (UF02074_M), EC 1.1.1.35, 2.3.1.16
   (2E)-hexenoyl-CoA + H2O → (R)-3-hydroxy-hexanoyl-CoA  (mitochondrion)
   Genes: KJY01581 or KJX97320 or KJX93363

106. 3-hydroxyacyl-CoA dehydrogenase (1.1.1.35|1.1.1.211) (UF00157_M), EC 2.3.1.16
   (R)-3-hydroxy-hexanoyl-CoA + NAD(1-) → 3-oxo-hexanoyl-CoA + H+ + NADH(2-)  (mitochondrion)
   Genes: KJY01581 or KJX97320 or KJX93363

107. enoyl-CoA hydratase (4.2.1.17|4.2.1.74) (UF02074_X), EC 1.1.1.35, 2.3.1.16
   (2E)-hexenoyl-CoA + H2O → (R)-3-hydroxy-hexanoyl-CoA  (peroxisome)
   Genes: KJY01581 or KJX97320 or KJX93363

108. 3-hydroxyacyl-CoA dehydrogenase (1.1.1.35|1.1.1.211) (UF00157_X), EC 2.3.1.16
   (R)-3-hydroxy-hexanoyl-CoA + NAD(1-) → 3-oxo-hexanoyl-CoA + H+ + NADH(2-)  (peroxisome)
   Genes: KJY01581 or KJX97320 or KJX93363

109. 3-ketoacyl-CoA thiolase (2.3.1.16) (UF00951_X)
   3-oxo-hexanoyl-CoA + coenzyme A(4-) → acetyl-CoA(4-) + butyryl-CoA(4-)  (peroxisome)
   Genes: KJY01581 or KJX97320 or KJX93363

110. enoyl-CoA hydratase (4.2.1.17|4.2.1.74) (UF02078_M), EC 1.1.1.35, 2.3.1.16
   (2E)-octenoyl-CoA + H2O + 2 H+ → (R)-3-hydroxy-octanoyl-CoA  (mitochondrion)
   Genes: KJY01581 or KJX97320 or KJX93363

111. 3-hydroxyacyl-CoA dehydrogenase (1.1.1.35|1.1.1.211) (UF00158_M), EC 2.3.1.16
   (R)-3-hydroxy-octanoyl-CoA + NAD(1-) → 3-oxo-octanoyl-CoA + 3 H+ + NADH(2-)  (mitochondrion)
   Genes: KJY01581 or KJX97320 or KJX93363

112. enoyl-CoA hydratase (4.2.1.17|4.2.1.74) (UF02078_X), EC 1.1.1.35, 2.3.1.16
   H2O + (2E)-octenoyl-CoA + 2 H+ → (R)-3-hydroxy-octanoyl-CoA  (peroxisome)
   Genes: KJY01581 or KJX97320 or KJX93363

113. 3-hydroxyacyl-CoA dehydrogenase (1.1.1.35|1.1.1.211) (UF00158_X), EC 2.3.1.16
   (R)-3-hydroxy-octanoyl-CoA + NAD(1-) → 3-oxo-octanoyl-CoA + 3 H+ + NADH(2-)  (peroxisome)
   Genes: KJY01581 or KJX97320 or KJX93363

114. 3-ketoacyl-CoA thiolase (2.3.1.16) (UF00954_X)
   3-oxo-octanoyl-CoA + coenzyme A(4-) → acetyl-CoA(4-) + hexanoyl-CoA(4-)  (peroxisome)
   Genes: KJY01581 or KJX97320 or KJX93363

115. enoyl-CoA hydratase (4.2.1.17|4.2.1.74) (UF02079_M), EC 1.1.1.35, 2.3.1.16
   (2E)-decenoyl-CoA + H2O → (R)-3-hydroxy-decanoyl-CoA  (mitochondrion)
   Genes: KJY01581 or KJX97320 or KJX93363

116. 3-hydroxyacyl-CoA dehydrogenase (1.1.1.35|1.1.1.211) (UF00154_M), EC 2.3.1.16
   (R)-3-hydroxy-decanoyl-CoA + NAD(1-) → 3-oxo-decanoyl-CoA + H+ + NADH(2-)  (mitochondrion)
   Genes: KJY01581 or KJX97320 or KJX93363

117. enoyl-CoA hydratase (4.2.1.17|4.2.1.74) (UF02079_X), EC 1.1.1.35, 2.3.1.16
   (2E)-decenoyl-CoA + H2O → (R)-3-hydroxy-decanoyl-CoA  (peroxisome)
   Genes: KJY01581 or KJX97320 or KJX93363

118. 3-hydroxyacyl-CoA dehydrogenase (1.1.1.35|1.1.1.211) (UF00154_X), EC 2.3.1.16
   (R)-3-hydroxy-decanoyl-CoA + NAD(1-) → 3-oxo-decanoyl-CoA + H+ + NADH(2-)  (peroxisome)
   Genes: KJY01581 or KJX97320 or KJX93363

119. 3-ketoacyl-CoA thiolase (2.3.1.16) (UF00955_X)
   3-oxo-decanoyl-CoA + coenzyme A(4-) → acetyl-CoA(4-) + octanoyl-CoA(4-)  (peroxisome)
   Genes: KJY01581 or KJX97320 or KJX93363

120. enoyl-CoA hydratase (4.2.1.17|4.2.1.74) (UF02080_M), EC 1.1.1.35, 2.3.1.16
   (2E)-dodecenoyl-CoA + H2O + 2 H+ → (R)-3-hydroxy-lauroyl-CoA  (mitochondrion)
   Genes: KJY01581 or KJX97320 or KJX93363

121. 3-hydroxyacyl-CoA dehydrogenase (1.1.1.35|1.1.1.211) (UF00155_M), EC 2.3.1.16
   (R)-3-hydroxy-lauroyl-CoA + NAD(1-) → 3-oxo-lauroyl-CoA + H+ + NADH(2-)  (mitochondrion)
   Genes: KJY01581 or KJX97320 or KJX93363

122. enoyl-CoA hydratase (4.2.1.17|4.2.1.74) (UF02080_X), EC 1.1.1.35, 2.3.1.16
   (2E)-dodecenoyl-CoA + H2O + 2 H+ → (R)-3-hydroxy-lauroyl-CoA  (peroxisome)
   Genes: KJY01581 or KJX97320 or KJX93363

123. 3-hydroxyacyl-CoA dehydrogenase (1.1.1.35|1.1.1.211) (UF00155_X), EC 2.3.1.16
   (R)-3-hydroxy-lauroyl-CoA + NAD(1-) → 3-oxo-lauroyl-CoA + H+ + NADH(2-)  (peroxisome)
   Genes: KJY01581 or KJX97320 or KJX93363

124. 3-ketoacyl-CoA thiolase (2.3.1.16) (UF00956_X)
   3-oxo-lauroyl-CoA + coenzyme A(4-) → acetyl-CoA(4-) + decanoyl-CoA  (peroxisome)
   Genes: KJY01581 or KJX97320 or KJX93363

125. enoyl-CoA hydratase (4.2.1.17|4.2.1.74) (UF02081_M), EC 1.1.1.35, 2.3.1.16
   H2O + (2E)-tetradecenoyl-CoA → (S)-3-hydroxytetradecanoyl-CoA  (mitochondrion)
   Genes: KJY01581 or KJX97320 or KJX93363

126. 3-hydroxyacyl-CoA dehydrogenase (1.1.1.35|1.1.1.211) (UF00160_M), EC 2.3.1.16
   (S)-3-hydroxytetradecanoyl-CoA + NAD(1-) → 3-oxo-tetradecanoyl-CoA + H+ + NADH(2-)  (mitochondrion)
   Genes: KJY01581 or KJX97320 or KJX93363

127. enoyl-CoA hydratase (4.2.1.17|4.2.1.74) (UF02081_X), EC 1.1.1.35, 2.3.1.16
   H2O + (2E)-tetradecenoyl-CoA → (S)-3-hydroxytetradecanoyl-CoA  (peroxisome)
   Genes: KJY01581 or KJX97320 or KJX93363

128. 3-hydroxyacyl-CoA dehydrogenase (1.1.1.35|1.1.1.211) (UF00160_X), EC 2.3.1.16
   (S)-3-hydroxytetradecanoyl-CoA + NAD(1-) → 3-oxo-tetradecanoyl-CoA + H+ + NADH(2-)  (peroxisome)
   Genes: KJY01581 or KJX97320 or KJX93363

129. 3-ketoacyl-CoA thiolase (2.3.1.16) (UF00957_X)
   3-oxo-tetradecanoyl-CoA + coenzyme A(4-) + 2 H+ → acetyl-CoA(4-) + dodecanoyl-CoA  (peroxisome)
   Genes: KJY01581 or KJX97320 or KJX93363

130. enoyl-CoA hydratase (4.2.1.17|4.2.1.74) (UF02082_M), EC 1.1.1.35, 2.3.1.16
   (2E)-hexadecenoyl-CoA + H2O → (R)-3-hydroxy-palmitoyl-CoA  (mitochondrion)
   Genes: KJY01581 or KJX97320 or KJX93363

131. 3-hydroxyacyl-CoA dehydrogenase (1.1.1.35|1.1.1.211) (UF00156_M), EC 2.3.1.16
   (R)-3-hydroxy-palmitoyl-CoA + NAD(1-) → 3-oxo-palmitoyl-CoA + H+ + NADH(2-)  (mitochondrion)
   Genes: KJY01581 or KJX97320 or KJX93363

132. enoyl-CoA hydratase (4.2.1.17|4.2.1.74) (UF02082_X), EC 1.1.1.35, 2.3.1.16
   H2O + (2E)-hexadecenoyl-CoA → (R)-3-hydroxy-palmitoyl-CoA  (peroxisome)
   Genes: KJY01581 or KJX97320 or KJX93363

133. 3-hydroxyacyl-CoA dehydrogenase (1.1.1.35|1.1.1.211) (UF00156_X), EC 2.3.1.16
   (R)-3-hydroxy-palmitoyl-CoA + NAD(1-) → 3-oxo-palmitoyl-CoA + H+ + NADH(2-)  (peroxisome)
   Genes: KJY01581 or KJX97320 or KJX93363

134. 3-ketoacyl-CoA thiolase (2.3.1.16) (UF00958_X)
   3-oxo-palmitoyl-CoA + coenzyme A(4-) → acetyl-CoA(4-) + myristoyl-CoA(4-)  (peroxisome)
   Genes: KJY01581 or KJX97320 or KJX93363

135. enoyl-CoA hydratase (4.2.1.17|4.2.1.74) (UF02083_M), EC 1.1.1.35, 2.3.1.16
   H2O + (2E)-octadecenoyl-CoA → (R)-3-hydroxy-stearoyl-CoA  (mitochondrion)
   Genes: KJY01581 or KJX97320 or KJX93363

136. 3-hydroxyacyl-CoA dehydrogenase (1.1.1.35|1.1.1.211) (UF00225_M), EC 2.3.1.16
   (R)-3-hydroxy-stearoyl-CoA + NAD(1-) → 3-oxo-stearoyl-CoA + H+ + NADH(2-)  (mitochondrion)
   Genes: KJY01581 or KJX97320 or KJX93363

137. enoyl-CoA hydratase (4.2.1.17|4.2.1.74) (UF02083_X), EC 1.1.1.35, 2.3.1.16
   H2O + (2E)-octadecenoyl-CoA → (R)-3-hydroxy-stearoyl-CoA  (peroxisome)
   Genes: KJY01581 or KJX97320 or KJX93363

138. 3-hydroxyacyl-CoA dehydrogenase (1.1.1.35|1.1.1.211) (UF00225_X), EC 2.3.1.16
   (R)-3-hydroxy-stearoyl-CoA + NAD(1-) → 3-oxo-stearoyl-CoA + H+ + NADH(2-)  (peroxisome)
   Genes: KJY01581 or KJX97320 or KJX93363

139. 3-ketoacyl-CoA thiolase (2.3.1.16) (UF00959_X)
   3-oxo-stearoyl-CoA + coenzyme A(4-) → acetyl-CoA(4-) + palmitoyl-CoA(4-)  (peroxisome)
   Genes: KJY01581 or KJX97320 or KJX93363

140. palmitoyl-CoA hydrolase (3.1.2.2|3.1.2.22) (UF01584_X)
   H2O + palmitoyl-CoA(4-) → coenzyme A(4-) + H+ + palmitate  (peroxisome)
   Genes: KJY01070

141. 3-ketoacyl-CoA thiolase (2.3.1.16) (UF00952_X)
   3-oxo-docosanoyl-CoA(4-) + coenzyme A(4-) → acetyl-CoA(4-) + icosanoyl-CoA(4-)  (peroxisome)
   Genes: KJY01581 or KJX97320 or KJX93363

142. 3-ketoacyl-CoA thiolase (2.3.1.16) (UF00953_X)
   3-oxo-tetracosanoyl-CoA + coenzyme A(4-) → acetyl-CoA(4-) + behenoyl-CoA(4-)  (peroxisome)
   Genes: KJY01581 or KJX97320 or KJX93363

143. enoyl-CoA hydratase (4.2.1.17|4.2.1.74) (UF02109_X)
   (2E)-docosenoyl-CoA + H2O → (3S)-3-hydroxy-docosanoyl-CoA(4-)  (peroxisome)
   Genes: KJX98297

144. 3-hydroxyacyl-CoA dehydrogenase (1.1.1.35|1.1.1.211) (UF00223_X), EC 2.3.1.16
   (3S)-3-hydroxy-docosanoyl-CoA(4-) + NAD(1-) → 3-oxo-docosanoyl-CoA(4-) + H+ + NADH(2-)  (peroxisome)
   Genes: KJY01581 or KJX97320 or KJX93363

145. enoyl-CoA hydratase (4.2.1.17|4.2.1.74) (UF02110_X)
   H2O + (2E)-tetracosenoyl-CoA → (R)-3-hydroxy-tetracosanoyl-CoA  (peroxisome)
   Genes: KJX98297

146. 3-hydroxyacyl-CoA dehydrogenase (1.1.1.35|1.1.1.211) (UF00224_X), EC 2.3.1.16
   (R)-3-hydroxy-tetracosanoyl-CoA + NAD(1-) → 3-oxo-tetracosanoyl-CoA + H+ + NADH(2-)  (peroxisome)
   Genes: KJY01581 or KJX97320 or KJX93363